Organism: Vulgatibacter incomptus. Proteins placed by automatic annotation (unreviewed entries).

Sub-pathway: protoheme from protoporphyrin-IX
Step 1 of 1: protoporphyrin ferrochelatase (EC 4.98.1.1); coproporphyrin ferrochelatase (EC 4.99.1.9). Genes: hemH (AKJ08_2766, A0A0K1PGY3)
  heme b + 2 H(+) = protoporphyrin IX + Fe(2+) [RHEA:22584]
  Fe-coproporphyrin III + 2 H(+) = coproporphyrin III + Fe(2+) [RHEA:49572]

Pathway: protoheme biosynthesis (porphyrin-containing compound metabolism) in Vulgatibacter incomptus.
